Organism: Paenibacillus phyllosphaerae. Proteins placed by automatic annotation (unreviewed entries).

Sub-pathway: heme O from protoheme
Step 1 of 1: heme o synthase (EC 2.5.1.141). Genes: ctaB (FHS18_000478, A0A7W5ATE8), ctaB (FHS18_004919, A0A7W5B224)
  heme b + (2E,6E)-farnesyl diphosphate + H2O = Fe(II)-heme o + diphosphate [RHEA:28070]

Pathway: heme O biosynthesis (porphyrin-containing compound metabolism) in Paenibacillus phyllosphaerae.
